# Protein modification > phosphorylation > CAMK protein kinase superfamily > SNF1-related SnRK1 kinase complex > regulatory subunit beta

Organism: Helianthus annuus
Source: MapMan bin assignment (PLAZA 5.0)

Genes assigned to this bin (3):
- HanXRQChr03g0075151
- HanXRQChr16g0515791
- HanXRQChr17g0558141

Identifier: 18.4.5.1.2
Parent bin: Protein modification > phosphorylation > CAMK protein kinase superfamily > SNF1-related SnRK1 kinase complex
